Clusters of the STRING functional association network
Organism: Zea mays

MYB-like transcription factor EOBI/EOBII-like, plant, and Myb domain: MYBR4, LOC100285029, A0A1D6E1H1, A0A1D6E8F8, A0A1D6FJF3, A0A1D6G2X0, A0A1D6G8L0, MYB129, Cl6449_1b, A0A1D6H4Z3, A0A1D6HC24, A0A1D6HMR9, A0A1D6IWW0, A0A1D6J1T8, LOC103641765, A0A1D6KN74, A0A1D6KPG1, A0A1D6KW60, A0A1D6L672, Umc2501, A0A1D6LHJ5, A0A1D6LPK8, A0A1D6LS94, A0A1D6LWG4, LOC103630174, LOC103630259, A0A1D6MBJ3, LOC100502241, A0A1D6MR71, A0A1D6N730, A0A1D6Q550, B4FBZ6_MAIZE, B4FFS1_MAIZE, B4FNP8_MAIZE, B4FPU3_MAIZE, B4FU27_MAIZE, MYB166, B4FYQ1_MAIZE, Pco131231, HMG5, B6TPD1_MAIZE, B6TQ24_MAIZE, Pco140882(385), C0HGB2_MAIZE, C0HHS6_MAIZE, MYB137, C0PBK6_MAIZE, C0PHI8_MAIZE, C0PM92_MAIZE, K7TN71_MAIZE, K7USW0_MAIZE, K7WAF3_MAIZE
MYB-like transcription factor EOBI/EOBII-like, plant, and Myb domain: MYBR4, LOC100285029, A0A1D6E1H1, A0A1D6FJF3, A0A1D6G2X0, MYB129, Cl6449_1b, A0A1D6HMR9, A0A1D6IWW0, A0A1D6J1T8, A0A1D6KN74, A0A1D6KPG1, A0A1D6KW60, A0A1D6L672, Umc2501, A0A1D6LPK8, A0A1D6LS94, LOC103630174, LOC103630259, A0A1D6MBJ3, A0A1D6MR71, A0A1D6N730, A0A1D6Q550, B4FBZ6_MAIZE, B4FFS1_MAIZE, B4FNP8_MAIZE, B4FPU3_MAIZE, B4FU27_MAIZE, B4FYQ1_MAIZE, Pco131231, B6TQ24_MAIZE, C0HGB2_MAIZE, C0HHS6_MAIZE, MYB137, C0PBK6_MAIZE, C0PHI8_MAIZE, K7TN71_MAIZE, K7USW0_MAIZE, K7WAF3_MAIZE
MYB-like transcription factor EOBI/EOBII-like, plant, and Myb domain: MYBR4, LOC100285029, A0A1D6E1H1, A0A1D6G2X0, MYB129, Cl6449_1b, A0A1D6HMR9, A0A1D6IWW0, A0A1D6KN74, A0A1D6KPG1, A0A1D6KW60, A0A1D6L672, Umc2501, A0A1D6LPK8, A0A1D6LS94, LOC103630174, LOC103630259, A0A1D6MBJ3, A0A1D6MR71, A0A1D6N730, A0A1D6Q550, B4FBZ6_MAIZE, B4FFS1_MAIZE, B4FNP8_MAIZE, B4FU27_MAIZE, Pco131231, B6TQ24_MAIZE, C0HGB2_MAIZE, C0HHS6_MAIZE, MYB137, C0PBK6_MAIZE, C0PHI8_MAIZE, K7USW0_MAIZE, K7WAF3_MAIZE
MYB-like transcription factor EOBI/EOBII-like, plant, and Myb domain: MYBR4, A0A1D6E1H1, A0A1D6G2X0, MYB129, A0A1D6HMR9, A0A1D6IWW0, A0A1D6KN74, A0A1D6KPG1, A0A1D6KW60, A0A1D6L672, Umc2501, A0A1D6LPK8, A0A1D6LS94, LOC103630174, LOC103630259, A0A1D6MR71, A0A1D6N730, A0A1D6Q550, B4FBZ6_MAIZE, B4FNP8_MAIZE, Pco131231, B6TQ24_MAIZE, C0HGB2_MAIZE, C0HHS6_MAIZE, MYB137, C0PBK6_MAIZE, C0PHI8_MAIZE, K7USW0_MAIZE
Mixed, incl. MYB-like transcription factor EOBI/EOBII-like, plant, and Regulation of cell wall organization or biogenesis: A0A1D6E1H1, A0A1D6G2X0, MYB129, A0A1D6KN74, A0A1D6KPG1, A0A1D6KW60, A0A1D6L672, A0A1D6LPK8, LOC103630174, LOC103630259, A0A1D6N730, B4FBZ6_MAIZE, B4FNP8_MAIZE, B6TQ24_MAIZE, C0HGB2_MAIZE, C0HHS6_MAIZE, MYB137, C0PBK6_MAIZE, C0PHI8_MAIZE, K7USW0_MAIZE
Mixed, incl. MYB-like transcription factor EOBI/EOBII-like, plant, and Pollen sperm cell differentiation: MYB129, A0A1D6KW60, A0A1D6L672, A0A1D6LPK8, A0A1D6N730, B4FNP8_MAIZE, B6TQ24_MAIZE, MYB137, C0PBK6_MAIZE, C0PHI8_MAIZE
Mixed, incl. MYB-like transcription factor EOBI/EOBII-like, plant, and Anther development: MYB129, A0A1D6N730, B6TQ24_MAIZE, MYB137, C0PHI8_MAIZE
L-phenylalanine biosynthetic process, and Myb domain: A0A1D6E1H1, A0A1D6G2X0, A0A1D6KPG1, LOC103630259, C0HGB2_MAIZE, C0HHS6_MAIZE, K7USW0_MAIZE
Mixed, incl. Phosphoglycerate/bisphosphoglycerate mutase, active site, and MYB-like transcription factor EOBI/EOBII-like, plant: LOC100285029, Cl6449_1b, B4FFS1_MAIZE, B4FU27_MAIZE, K7WAF3_MAIZE
Mixed, incl. Cyclin-dependent protein kinase inhibitor SMR, and Regulation of cytokinesis: A0A1D6G8L0, A0A1D6H4Z3, A0A1D6HC24, A0A1D6LWG4, LOC100502241, HMG5, B6TPD1_MAIZE
Mixed, incl. Gastrulation, and Phosphorelay response regulator activity: GATA18, LOC103647248, LOC103647446, A0A1D6F6Z6, A0A1D6GNN1, A0A1D6HMS0, A0A1D6IQX7, Plt1, A0A1D6MFY8, B4FEC5_MAIZE, Orphan151, C0P4P1_MAIZE, K7TQV7_MAIZE, K7TZ48_MAIZE, K7U6X7_MAIZE, K7UP91_MAIZE, K7UQY2_MAIZE
Mixed, incl. Gastrulation, and Phosphorelay response regulator activity: A0A1D6F6Z6, A0A1D6HMS0, A0A1D6IQX7, A0A1D6MFY8, B4FEC5_MAIZE, C0P4P1_MAIZE, K7TQV7_MAIZE, K7TZ48_MAIZE, K7U6X7_MAIZE, K7UP91_MAIZE, K7UQY2_MAIZE
Mixed, incl. Gastrulation, and Phosphorelay response regulator activity: A0A1D6F6Z6, A0A1D6IQX7, C0P4P1_MAIZE, K7TZ48_MAIZE, K7UP91_MAIZE, K7UQY2_MAIZE
Mixed, incl. Transcription factor RADIALIS-like, and RING finger protein Unkempt-like: MYB11, MYBR78, MYB53, A0A1D6E421, LOC103646366, LOC541730, A0A1D6EY33, A0A1D6FK98, A0A1D6FQQ0, LOC541755, LOC541753, A0A1D6IBW9, LOC109943104, LOC100281842, LOC103630405, LOC103630730, A0A1D6MHQ1, A0A1D6MLL9, A0A1D6MQ93, A0A1D6MWZ8, A0A1D6NDK8, LOC100285691, Pco129375, Zag2, Gpm685, B4FNT4_MAIZE, B6SLI7_MAIZE, MYBR87, MYBR115, B6TFW6_MAIZE, ZIM3, Gpm881, Pco136884, MYB90, K7VF74_MAIZE
Mixed, incl. Transcription factor RADIALIS-like, and RING finger protein Unkempt-like: MYBR78, MYB53, A0A1D6E421, LOC103646366, LOC541730, A0A1D6EY33, A0A1D6FK98, A0A1D6FQQ0, LOC541755, LOC541753, A0A1D6IBW9, LOC109943104, LOC100281842, LOC103630730, A0A1D6MHQ1, A0A1D6MLL9, A0A1D6MQ93, A0A1D6MWZ8, A0A1D6NDK8, LOC100285691, Pco129375, Zag2, Gpm685, B4FNT4_MAIZE, B6SLI7_MAIZE, MYBR87, MYBR115, ZIM3, Gpm881, Pco136884
Mixed, incl. Transcription factor RADIALIS-like, and F-box protein EID1-like: MYBR78, MYB53, A0A1D6E421, LOC103646366, LOC541730, A0A1D6EY33, LOC541755, LOC541753, A0A1D6IBW9, LOC103630730, A0A1D6NDK8, LOC100285691, Pco129375, Zag2, Gpm685, B4FNT4_MAIZE, MYBR87, MYBR115, ZIM3, Gpm881
Mixed, incl. Transcription factor RADIALIS-like, and F-box protein EID1-like: MYBR78, MYB53, A0A1D6EY33, LOC541755, A0A1D6IBW9, Pco129375, Zag2, Gpm685, B4FNT4_MAIZE, MYBR87, MYBR115, Gpm881
Mixed, incl. Plant ovule morphogenesis, and Transcription factor RADIALIS-like: MYBR78, A0A1D6EY33, LOC541755, Pco129375, Zag2, MYBR87
Mixed, incl. Cell cycle G2/M phase transition, and Aldose 1-epimerase: A0A1D6E421, LOC103646366, LOC541753, A0A1D6NDK8, LOC100285691, ZIM3
Mixed, incl. TAZ zinc finger, and GDSL-like Lipase/Acylhydrolase family: A0A1D6FQQ0, LOC109943104, LOC100281842, A0A1D6MHQ1, A0A1D6MLL9
Zinc finger protein WIP, and Plantacyanin: MYB11, LOC103630405, B6TFW6_MAIZE, MYB90, K7VF74_MAIZE
Mixed, incl. Protein localization to cell cortex, and AMP dimethylallyltransferase activity: MYB37, A0A1D6GG12, A0A1D6KGF8, A0A1D6L6W8, Si486079g02, LOC100501789, IPT2, MYB59, C0P434_MAIZE, MYB61, MYB88, MYB119, MNB1A, HAK23
Mixed, incl. Tryptophan/tyrosine permease family, and Regulation of secondary cell wall biogenesis: MYB37, C0P434_MAIZE, MYB119, MNB1A, HAK23
Endoplasmic reticulum calcium ion homeostasis, and Transmembrane protein 147: A0A1D6FFF4, A0A1D6GGE2, A0A1D6L565, TIDP3169, A0A1D6M5J2, A0A1D6NSE8, B4FNZ6_MAIZE, B6TGS2_MAIZE, C0P6N0_MAIZE, C0P7U1_MAIZE, K7VFD2_MAIZE
Protein localization to cell cortex, and AMP dimethylallyltransferase activity: A0A1D6GG12, A0A1D6KGF8, A0A1D6L6W8, IPT2, MYB61
Endoplasmic reticulum calcium ion homeostasis, and ER membrane protein complex subunit 6-like: A0A1D6L565, A0A1D6M5J2, A0A1D6NSE8, B6TGS2_MAIZE, C0P7U1_MAIZE
Histone H3-K18 acetylation, and DNA demethylation: A0A1D6F4U2, A0A1D6FB17, A0A1D6IP68, A0A1D6JDD8, B4FSL3_MAIZE
Ferrous iron transport protein B, and UspA: LOC100279555, LOC103643278, B4FGW4_MAIZE, B4FL00_MAIZE, B6T438_MAIZE, Cl14523_1
Mostly uncharacterized, incl. NPH3 family, and WUSCHEL-related homeobox 13-like: A0A1D6ELR7, Nfc102, LOC103648099, LOC103636980, A0A1D6FLE3, LOC103636408, A0A1D6GVY3, A0A1D6HE41, Si605085g01, LOC103632720, A0A1D6IA30, A0A1D6IQ15, TIDP3215, LOC100281983, A0A1D6JT02, A0A1D6JXX4, A0A1D6K5S8, LOC100281815, A0A1D6L0B7, A0A1D6LWL8, A0A1D6M0H9, A0A1D6MJX6, A0A1D6MQF3, LOC103650975, LOC100284738, A0A1D6P382, TIDP3498, A0A1D6PP97, B4F9Y7_MAIZE, B4FIK7_MAIZE, B4FN81_MAIZE, Pco064740, NNJA8_MAIZE, Cl25119_1(16), B6THC3_MAIZE, C0P2W7_MAIZE, C0P6K0_MAIZE, C0PFG5_MAIZE, C4JC32_MAIZE, C9W4C2_MAIZE, K7TMV8_MAIZE, Pco099218(710), K7V1S5_MAIZE, K7VUN9_MAIZE, Mbd101
Mostly uncharacterized, incl. Proton-coupled neutral amino acid transporters, and This domain is found in peptide chain release factors.: A0A1D6ELR7, LOC103648099, LOC103636980, A0A1D6FLE3, A0A1D6HE41, A0A1D6IA30, A0A1D6IQ15, TIDP3215, LOC100281983, A0A1D6JT02, A0A1D6JXX4, A0A1D6K5S8, LOC100281815, A0A1D6M0H9, A0A1D6P382, TIDP3498, A0A1D6PP97, B4F9Y7_MAIZE, B4FN81_MAIZE, Pco064740, NNJA8_MAIZE, Cl25119_1(16), C0P2W7_MAIZE, C9W4C2_MAIZE, K7TMV8_MAIZE, Pco099218(710), K7V1S5_MAIZE, K7VUN9_MAIZE
Mixed, incl. Proton-coupled neutral amino acid transporters, and This domain is found in peptide chain release factors.: LOC103636980, A0A1D6HE41, A0A1D6IA30, A0A1D6IQ15, LOC100281983, LOC100281815, A0A1D6PP97, B4F9Y7_MAIZE, Pco064740, Cl25119_1(16), K7TMV8_MAIZE, Pco099218(710)
Proton-coupled neutral amino acid transporters, and This domain is found in peptide chain release factors.: A0A1D6HE41, A0A1D6PP97, Pco064740, Cl25119_1(16), K7TMV8_MAIZE
Transferase family, and Salt stress response/antifungal: A0A1D6IA30, A0A1D6IQ15, LOC100281815, B4F9Y7_MAIZE, Pco099218(710)
Mixed, incl. Nucleoporin, Nup133/Nup155-like, C-terminal, and SS18 family: A0A1D6ELR7, LOC103648099, A0A1D6FLE3, TIDP3215, A0A1D6JXX4, TIDP3498, NNJA8_MAIZE, C0P2W7_MAIZE, C9W4C2_MAIZE, K7V1S5_MAIZE
Mixed, incl. Nucleoporin, Nup133/Nup155-like, C-terminal, and Positive regulation of abscisic acid-activated signaling pathway: A0A1D6ELR7, A0A1D6FLE3, A0A1D6JXX4, TIDP3498, K7V1S5_MAIZE
Mixed, incl. WUSCHEL-related homeobox 13-like, and Nuclear factor related to kappa-B-binding protein: Nfc102, LOC103636408, A0A1D6GVY3, Si605085g01, LOC103632720, A0A1D6L0B7, A0A1D6LWL8, A0A1D6MJX6, A0A1D6MQF3, LOC103650975, LOC100284738, B4FIK7_MAIZE, B6THC3_MAIZE, C0P6K0_MAIZE, C0PFG5_MAIZE, C4JC32_MAIZE, Mbd101
Mixed, incl. WUSCHEL-related homeobox 13-like, and NPH3 family: Nfc102, A0A1D6GVY3, A0A1D6L0B7, A0A1D6LWL8, A0A1D6MJX6, A0A1D6MQF3, B4FIK7_MAIZE, B6THC3_MAIZE, C0P6K0_MAIZE, C0PFG5_MAIZE, C4JC32_MAIZE, Mbd101
Mixed, incl. Nuclear factor related to kappa-B-binding protein, and Serine hydroxymethyltransferase: Nfc102, A0A1D6GVY3, A0A1D6L0B7, C0PFG5_MAIZE, C4JC32_MAIZE, Mbd101
WUSCHEL-related homeobox 13-like, and NPH3 family: A0A1D6LWL8, A0A1D6MJX6, A0A1D6MQF3, B4FIK7_MAIZE, B6THC3_MAIZE, C0P6K0_MAIZE
Mixed, incl. Transcription factor IBH1-like, and Transcription factor PRE: MYB41, A0A1D6DVD6, LOC103645865, LOC103645923, LOC100275784, LOC100277082, BHLH7, A0A1D6M7I4, A0A1D6MJX4, A0A1D6MS17, LOC103651015, A0A1D6NE40, A0A1D6P5B0, A0A1D6PQN8, A0A1D6Q087, Cl15460_1(297), B4FQU7_MAIZE, B4G1D0_MAIZE, B6STH9_MAIZE, B6UDF7_MAIZE, bHLH30, AY110827, Umc2507, K7UE56_MAIZE, K7VB93_MAIZE, ZEA1_MAIZE
